AGORA2 Rhodococcus equi 103S: Fatty acid oxidation
Organism: Rhodococcus equi 103S
25 reactions and 56 genes.

reaction | equation | compartment | EC | gene rule | PMID
ACACT2r: acetyl-CoA C-acyltransferase (butanoyl-CoA) (r) | Acetyl-CoA + Butanoyl-CoA <=> 3-Oxohexanoyl-CoA + Coenzyme A | cytosol | 2.3.1.16 | REQ_RS01860 or (REQ_RS06270 or REQ_RS03450 or REQ_RS20075 or REQ_RS21385 or REQ_RS10030 or REQ_RS08660 or REQ_RS10445 or REQ_RS20865 or REQ_RS03580 or REQ_RS07280 or REQ_RS03555) or (WP_013414873.1 or REQ_RS03450 or WP_013415430.1 or REQ_RS06270 or WP_013414861.1 or WP_005513988.1 or REQ_RS16480 or REQ_RS07280 or WP_013417388.1 or REQ_RS03580 or WP_005515543.1 or WP_005514661.1 or REQ_RS08660 or WP_013414876.1 or WP_005517163.1 or WP_005513587.1 or REQ_RS21385 or REQ_RS20075 or REQ_RS21110 or WP_013416755.1 or WP_013414644.1 or REQ_RS10445 or WP_037085979.1 or WP_005515547.1 or WP_013415890.1) | -
ACACT3r: acetyl-CoA C-acyltransferase (hexanoyl-CoA) (r) | Acetyl-CoA + Hexanoyl-CoA (n-C6:0CoA) <=> 3-Oxooctanoyl-CoA + Coenzyme A | cytosol | 2.3.1.16 | REQ_RS01860 or (REQ_RS03450 or REQ_RS06270 or REQ_RS08660 or REQ_RS10030 or REQ_RS21385 or REQ_RS20075 or REQ_RS07280 or REQ_RS20865 or REQ_RS03580 or REQ_RS10445 or REQ_RS03555) | -
ACACT4r: acetyl-CoA C-acyltransferase (octanoyl-CoA) (r) | Acetyl-CoA + Octanoyl-CoA (n-C8:0CoA) <=> 3-Oxodecanoyl-CoA + Coenzyme A | cytosol | 2.3.1.16 | REQ_RS01860 or (REQ_RS03555 or REQ_RS07280 or REQ_RS10445 or REQ_RS20865 or REQ_RS03580 or REQ_RS10030 or REQ_RS08660 or REQ_RS20075 or REQ_RS21385 or REQ_RS03450 or REQ_RS06270) | -
ACACT5r: acetyl-CoA C-acyltransferase (decanoyl-CoA) (r) | Acetyl-CoA + Decanoyl-CoA (n-C10:0CoA) <=> 3-Oxododecanoyl-CoA + Coenzyme A | cytosol | 2.3.1.16 | REQ_RS01860 or (REQ_RS03450 or REQ_RS06270 or REQ_RS10030 or REQ_RS08660 or REQ_RS20075 or REQ_RS21385 or REQ_RS07280 or REQ_RS10445 or REQ_RS03580 or REQ_RS20865 or REQ_RS03555) | -
ACACT6r: acetyl-CoA C-acyltransferase (dodecanoyl-CoA) (r) | Acetyl-CoA + Dodecanoyl-CoA (n-C12:0CoA) <=> 3-Oxotetradecanoyl-CoA + Coenzyme A | cytosol | 2.3.1.16 | REQ_RS01860 or (REQ_RS21385 or REQ_RS20075 or REQ_RS10030 or REQ_RS08660 or REQ_RS06270 or REQ_RS03450 or REQ_RS03555 or REQ_RS10445 or REQ_RS20865 or REQ_RS03580 or REQ_RS07280) | -
ACACT7r: acetyl-CoA C-acyltransferase (tetradecanoyl-CoA) (r) | Acetyl-CoA + Tetradecanoyl-CoA (n-C14:0CoA) <=> 3-oxopalmitoyl-CoA(4-) + Coenzyme A | cytosol | 2.3.1.16 | REQ_RS01860 or (REQ_RS10445 or REQ_RS20865 or REQ_RS03580 or REQ_RS07280 or REQ_RS03555 or REQ_RS06270 or REQ_RS03450 or REQ_RS20075 or REQ_RS21385 or REQ_RS10030 or REQ_RS08660) | -
ACAH: O-Acylcarnitine acylhydrolase | Water + O-Acylcarnitine <=> R total + L-Carnitine + proton | cytosol | - | WP_013415947.1 | -
ACCOAC: Acetyl Coenzyme A Carboxylase | Acetyl-CoA + ATP + Bicarbonate => ADP + proton + Malonyl-CoA + hydrogenphosphate | cytosol | 6.4.1.2 | REQ_RS16245 | -
MCOATA: Malonyl Coenzyme A-Acp Transacylase | acyl carrier protein + Malonyl-CoA <=> Coenzyme A + Malonyl-[acyl-carrier protein] | cytosol | 2.3.1.85 | REQ_RS14185 or REQ_RS03700 | -
ACACPT: acetyl-[acyl-carrier-protein]: malonateS-[acyl-carrier-protein]transferase | Malonate + Acetyl-ACP <=> Acetate + Malonyl-[acyl-carrier protein] | cytosol | - | WP_013415409.1 or WP_013417600.1 | -
ACOATA: Acetyl Coenzyme A Acp Transacylase | acyl carrier protein + Acetyl-CoA <=> Acetyl-ACP + Coenzyme A | cytosol | 2.3.1.38 | REQ_RS14195 and (REQ_RS13955 or REQ_RS20030) | -
FACOAE160: fatty-acid-CoA thioesterase (hexadecanoate) | Water + Palmitoyl-CoA (n-C16:0CoA) => Coenzyme A + proton + Hexadecanoate (n-C16:0) | cytosol | 3.1.2.2, 3.1.2.22 | WP_013415597.1 or WP_013416534.1 or WP_013416943.1 | -
FACOAE180: fatty-acid-CoA thioesterase (octadecanoate) | Water + Stearoyl-CoA (n-C18:0CoA) => Coenzyme A + proton + octadecanoate (n-C18:0) | cytosol | 3.1.2.2 | WP_013416943.1 or WP_013416534.1 or WP_013415597.1 | -
FACOAE181: fatty-acid-CoA thioesterase (octadecenoate) | Water + Octadecenoyl-CoA (n-C18:1CoA) => Coenzyme A + proton + octadecenoate (n-C18:1) | cytosol | - | WP_013415597.1 or WP_013416943.1 or WP_013416534.1 | -
HACLCOAOR: (3S)-3-Hydroxyacyl-CoA:NAD+ oxidoreductase | (S)-3-Hydroxyacyl-CoA + Nicotinamide adenine dinucleotide <=> 3-Oxoacyl-CoA + proton + Nicotinamide adenine dinucleotide - reduced | cytosol | - | WP_005513589.1 or REQ_RS20890 or REQ_RS18805 or REQ_RS06945 or REQ_RS10025 or WP_013414645.1 or REQ_RS03575 or REQ_RS01865 or REQ_RS00605 | -
HBCOAOR: (S)-3-Hydroxybutanoyl-CoA:NADP+ oxidoreductase | 3-Hydroxybutanoyl-CoA + Nicotinamide adenine dinucleotide phosphate <=> Acetoacetyl-CoA + 2 proton + Nicotinamide adenine dinucleotide phosphate - reduced | cytosol | - | REQ_RS20890 or WP_005518004.1 or WP_013415382.1 or REQ_RS18805 or REQ_RS06945 or WP_013417355.1 | -
HMR_0350: Palmitoyl Coenzyme A Hydrolase | Water + alpha-Linolenoyl-CoA => Coenzyme A + proton + alpha-linolenate | cytosol | 3.1.2.2 | WP_013415597.1 or WP_013416943.1 or WP_013416534.1 | -
HMR_0362: Palmitoyl Coenzyme A Hydrolase | Water + timnodonyl coenzyme A => Coenzyme A + proton + timnodonic acid C20:5, n-3 | cytosol | 3.1.2.2 | WP_013415597.1 or WP_013416534.1 or WP_013416943.1 | -
HMR_0378: Palmitoyl Coenzyme A Hydrolase | cervonyl coenzyme A + Water => Coenzyme A + cervonic acid, C22:6 n-3 + proton | cytosol | 3.1.2.2 | WP_013415597.1 or WP_013416943.1 or WP_013416534.1 | -
HMR_0398: Palmitoyl Coenzyme A Hydrolase | Water + linoleic coenzyme A => Coenzyme A + proton + linoleate | cytosol | 3.1.2.2 | WP_013416943.1 or WP_013416534.1 or WP_013415597.1 | -
HMR_0402: Palmitoyl Coenzyme A Hydrolase | Water + gamma-linolenoyl-CoA(4-) => Coenzyme A + proton + gamma-linolenate | cytosol | 3.1.2.2 | WP_013416943.1 or WP_013416534.1 or WP_013415597.1 | -
HMR_0406: Palmitoyl Coenzyme A Hydrolase | dihomo-gamma-linolenyl coenzyme A + Water => Coenzyme A + dihomo-gamma-linolenic acid (n-6) + proton | cytosol | 3.1.2.2 | WP_013415597.1 or WP_013416943.1 or WP_013416534.1 | -
HMR_0410: Palmitoyl Coenzyme A Hydrolase | arachidonoyl-CoA(4-) + Water => arachidonate + Coenzyme A + proton | cytosol | 3.1.2.2 | WP_013416534.1 or WP_013416943.1 or WP_013415597.1 | -
HPODTNT: (9Z,11E,15Z)-(13S)-hydroperoxyoctadeca-9,11,15-trienoate 12,13-hydro-lyase [(9Z,15Z)-(13S)-12,13-epoxyoctadeca-9,11,15-trienoate... <Preview truncated at 128 characters> | (9Z,11E,14Z)-(13S)-13-Hydroperoxyoctadeca-9,11,14-trienoic acid <=> (9Z,15Z)-(13S)-12,13-Epoxyoctadeca-9,11,15-trienoic acid + Water | cytosol | - | WP_005514511.1 | -
PCOAAT: Palmitoyl-CoA:retinol O-acyltransferase | O2 + Palmitoyl-CoA (n-C16:0CoA) + All-trans-Retinol => Retinyl Palmitate + Coenzyme A + Water | cytosol | - | WP_013417108.1 or REQ_RS19250 | -